RNA biosynthesis > organelle machinery > RNA polymerase activities > plastid-encoded RNA polymerase (PEP) complex > regulatory co-factor components > component TAC5
Quercus lobata, MapMan bin assignment (PLAZA 5.0)

Identifier: 15.6.1.2.3.1
Parent bin: RNA biosynthesis > organelle machinery > RNA polymerase activities > plastid-encoded RNA polymerase (PEP) complex > regulatory co-factor components

Genes assigned to this bin (1):
- PTAC5 (plastid transcriptionally active 5)
